D-alanine biosynthesis in Affinirhizobium straminoryzae

Class: Amino-acid biosynthesis. Proteins placed by automatic annotation (unreviewed entries).

Sub-pathway: D-alanine from L-alanine
Step 1 of 1: alanine racemase (EC 5.1.1.1). Genes: alr (FNA46_12890, A0A549T9S5), alr (FNA46_05785, A0A549TEU9)
  L-alanine = D-alanine [RHEA:20249]
